Phosphotransferase system (PTS) - Oryzomicrobium terrae
KEGG pathway otr02060
Organism: Oryzomicrobium terrae (Prokaryotes > Bacteria > Betaproteobacteria > Oryzomicrobium)
Derived from the reference map by orthology, which does not show that the pathway is active here.
Only part of this genome's gene assignments is listed here.
Class: Environmental Information Processing > Membrane transport

Interactions and regulation (reference wiring, genes placed by orthology):
  Key: -> activation, -| inhibition, => induced expression, =| repressed expression, --- binding, -+- dissociation, ..> indirect effect, -/- lost interaction, ... state change.
  ptsI -> ptsH (phosphorylation)
  ptsH -> ptsL (phosphorylation)
  ptsL is linked to D-Mannose 6-phosphate (relation type not given)
  D-Mannose is linked to ptsL (relation type not given)
  Nitrogen is linked to ptsN (relation type not given)

Genes:
  ptsH (OTERR_00380): phosphocarrier protein HPr [K02784]
  ptsL (OTERR_00390): mannose PTS system EIIA component [K02793; EC 2.7.1.191]
  ptsN (OTERR_30700): nitrogen PTS system EIIA component [K02806; EC 2.7.1.-]
  ptsI (OTERR_00370): phosphoenolpyruvate-protein phosphotransferase (PTS system enzyme I) [K08483; EC 2.7.3.9]
